Organism: Cudoniella acicularis. Proteins placed by automatic annotation (unreviewed entries).

Sub-pathway: sirohydrochlorin from precorrin-2
Step 1 of 1: precorrin-2 dehydrogenase (EC 1.3.1.76). Genes: G7Y89_g2154 (A0A8H4RV15)
  precorrin-2 + NAD(+) = sirohydrochlorin + NADH + 2 H(+) [RHEA:15613]

Pathway: siroheme biosynthesis (porphyrin-containing compound metabolism) in Cudoniella acicularis.
